CTP biosynthesis via de novo pathway in Streptomyces lonarensis

Class: Pyrimidine metabolism. Proteins placed by automatic annotation (unreviewed entries).

Sub-pathway: UDP from UMP (UMPK route)
Step 1 of 1: UMP kinase (EC 2.7.4.22). Genes: pyrH (HCN56_24105, A0A7X6D5Y9)
  UMP + ATP = UDP + ADP [RHEA:24400]

Sub-pathway: CTP from UDP
Step 2 of 2: CTP synthase (glutamine hydrolyzing) (EC 6.3.4.2). Genes: pyrG (HCN56_19500, A0A7X6D3Z0)
  UTP + L-glutamine + ATP + H2O = CTP + L-glutamate + ADP + phosphate + 2 H(+) [RHEA:26426]
  L-glutamine + H2O = L-glutamate + NH4(+) [RHEA:15889]
  UTP + NH4(+) + ATP = CTP + ADP + phosphate + 2 H(+) [RHEA:16597]
